3-deoxy-D-manno-octulosonate biosynthesis in Dyella solisilvae

Class: Carbohydrate biosynthesis. Proteins placed by automatic annotation (unreviewed entries).

Sub-pathway: 3-deoxy-D-manno-octulosonate from D-ribulose 5-phosphate
Step 2 of 3: 3-deoxy-8-phosphooctulonate synthase (EC 2.5.1.55). Genes: kdsA (DVT68_14595, A0A370K759)
  D-arabinose 5-phosphate + phosphoenolpyruvate + H2O = 3-deoxy-alpha-D-manno-2-octulosonate-8-phosphate + phosphate [RHEA:14053]
